One subsystem of Gut microbiome atlas model msp_0805, a genome-scale metabolic model of unclassified Roseburia (metagenomic species pangenome msp_0805): 8 reactions.
The model file names no subsystems; reactions are grouped by the subsystem or pathway that their identifiers have in BiGG, VMH, KEGG or MetaCyc, so a group may be only a fragment of its pathway.

1. rxn00735, EC 1.1.1.85
   NADH + CO2 + 2-Oxobutyrate <-> NAD + D-erythro-3-Methylmalate  (cytosol)

2. rxn02751
   H2O + Citraconate <-> D-erythro-3-Methylmalate  (cytosol)

3. 3-Carboxy-3-hydroxy-4-methylpentanoate 3-methyl-2-oxobutanoate-lyase, EC 2.3.3.13, 4.1.3.12
   H2O + Acetyl-CoA + 3-Methyl-2-oxobutanoate -> CoA + H+ + 2-Isopropylmalate  (cytosol)

4. 2-Isopropylmalate hydro-lyase, EC 4.2.1.33
   2-Isopropylmalate <-> H2O + 2-Isopropylmaleate  (cytosol)

5. 3-Isopropylmalate hydro-lyase, EC 4.2.1.33
   3-Isopropylmalate <-> H2O + 2-Isopropylmaleate  (cytosol)

6. (R)-2-Methylmalate hydro-lyase, EC 4.2.1.35
   D-Citramalate <-> H2O + Citraconate  (cytosol)

7. 3-Isopropylmalate:NAD+ oxidoreductase, EC 1.1.1.85
   NAD + 3-Isopropylmalate <-> NADH + H+ + 2-isopropyl-3-oxosuccinate  (cytosol)

8. 2-aceto-2-hydroxybutanoate synthase, EC 4.1.3.18
   Pyruvate + H+ + 2-Oxobutyrate -> CO2 + 2-Aceto-2-hydroxybutanoate  (cytosol)

Subsystem: Valine, leucine and isoleucine biosynthesis